Protein biosynthesis > translation initiation > Pre-Initiation Complex (PIC) module > eIF2 Met-tRNA binding factor activity > eIF2-GDP recycling complex (eIF2B) > component eIF2B-gamma
Panicum hallii, MapMan bin assignment (PLAZA 5.0)

Identifier: 17.4.1.2.3.3
Parent bin: Protein biosynthesis > translation initiation > Pre-Initiation Complex (PIC) module > eIF2 Met-tRNA binding factor activity > eIF2-GDP recycling complex (eIF2B)

Genes assigned to this bin (1):
- Pahal.4G157300
